One subsystem of Gut microbiome atlas model msp_1048, a genome-scale metabolic model of unclassified Lachnoclostridium (metagenomic species pangenome msp_1048): 5 reactions.
The model file names no subsystems; reactions are grouped by the subsystem or pathway that their identifiers have in BiGG, VMH, KEGG or MetaCyc, so a group may be only a fragment of its pathway.

1. Carbonic acid hydro-lyase, EC 4.2.1.1
   H+ + H2CO3 <-> H2O + CO2  (cytosol)

2. Ammonia:(acceptor) oxidoreductase, EC 1.7.1.10, 1.7.99.1
   NADH + 2 H+ + Hydroxylamine -> H2O + NAD + NH3  (cytosol)

3. ATP:carbamate phosphotransferase, EC 2.7.2.2
   ADP + Carbamoylphosphate -> ATP + H+ + Carbamate  (cytosol)

4. ethylnitronate:oxygen 2-oxidoreductase (nitrite-forming), EC 1.13.12.16
   O2 + FMNH2 + Ethylnitronate -> H2O + FMN + Acetaldehyde + Nitrite  (cytosol)

5. Ammonia:ferredoxin oxidoreductase, EC 1.7.7.1
   8 H+ + Nitrite + 6 Reducedferredoxin -> 2 H2O + NH3 + 6 Oxidizedferredoxin  (cytosol)

Subsystem: Nitrogen metabolism